Tyrosine metabolism - Streptomyces phytohabitans
KEGG pathway spih00350
Organism: Streptomyces phytohabitans (Prokaryotes > Bacteria > Actinomycetota > Streptomyces)
The steps and any description are KEGG's general ones. This genome's genes are matched to them by orthology.
Only part of this genome's gene assignments is listed here.
Class: Metabolism > Amino acid metabolism

Reactions
L-Tyrosine <=> 3-(4-Hydroxyphenyl)pyruvate. L-Tyrosine + 2-Oxoglutarate <=> 3-(4-Hydroxyphenyl)pyruvate + L-Glutamate (R00734, EC 2.6.1.1, 2.6.1.9). Catalysed by aspartate aminotransferase: ABXR15_10010; histidinol-phosphate aminotransferase: hisC (ABXR15_12980), cobC (ABXR15_22950).
Homogentisate => 4-Maleylacetoacetate. Homogentisate + Oxygen <=> 4-Maleylacetoacetate (R02519, EC 1.13.11.5). Catalysed by homogentisate 1,2-dioxygenase: hmgA (ABXR15_23655).
4-Fumarylacetoacetate => Acetoacetate + Fumarate. Acetoacetate + Fumarate <=> 4-Fumarylacetoacetate + H2O (R01364, EC 3.7.1.2). Catalysed by fumarylacetoacetase: fahA (ABXR15_10265).
3,4-Dihydroxy-L-phenylalanine => Dopamine. 3,4-Dihydroxy-L-phenylalanine <=> Dopamine + CO2 (R02080, EC 4.1.1.28). Catalysed by aromatic-L-amino-acid/L-tryptophan decarboxylase: ABXR15_02120.
L-Tyrosine => Tyramine. L-Tyrosine <=> Tyramine + CO2 (R00736, EC 4.1.1.28). Catalysed by aromatic-L-amino-acid/L-tryptophan decarboxylase: ABXR15_02120.
